alpha-Linolenic acid metabolism - Aliarcobacter thereius
KEGG pathway athr00592
Organism: Aliarcobacter thereius (Prokaryotes > Bacteria > Campylobacterota > Aliarcobacter)
Genes are placed on KEGG's reference pathway by orthology. The organism may not use every step.
Class: Metabolism > Lipid metabolism

[Reactions]
Phosphatidylcholine => (9Z,12Z,15Z)-Octadecatrienoic acid. Phosphatidylcholine + H2O <=> 1-Acyl-sn-glycero-3-phosphocholine + (9Z,12Z,15Z)-Octadecatrienoic acid (R07859, EC 3.1.1.4). Catalysed by phospholipase A1/A2: pldA (ATH_0903).
Phosphatidylcholine => (9Z,12Z,15Z)-Octadecatrienoic acid. Phosphatidylcholine + H2O <=> 2-Acyl-sn-glycero-3-phosphocholine + (9Z,12Z,15Z)-Octadecatrienoic acid (R07860, EC 3.1.1.32). Catalysed by phospholipase A1/A2: pldA.
